Teichoic acid biosynthesis - Allostella vacuolata
KEGG pathway svc00552
Organism: Allostella vacuolata (Prokaryotes > Bacteria > Alphaproteobacteria > Allostella)
Derived from the reference map by orthology, which does not show that the pathway is active here.
Class: Metabolism > Glycan biosynthesis and metabolism

Reactions
- di-trans,poly-cis-Undecaprenyl diphosphate => di-trans,poly-cis-Undecaprenyl phosphate. di-trans,poly-cis-Undecaprenyl diphosphate + H2O <=> di-trans,poly-cis-Undecaprenyl phosphate + Orthophosphate (R05627, EC 3.6.1.27). Catalysed by undecaprenyl-diphosphatase: uppP (STVA_14480).
- N-Acetyl-alpha-D-glucosaminyl-diphospho-ditrans,octacis-undecaprenol + UDP-N-acetyl-D-mannosamine => N-Acetyl-beta-D-mannosaminyl-(1->4)-N-acetyl-alpha-D-glucosaminyl-diphospho-ditrans,octacis-undecaprenol. UDP-N-acetyl-D-mannosamine + N-Acetyl-alpha-D-glucosaminyl-diphospho-ditrans,octacis-undecaprenol <=> N-Acetyl-beta-D-mannosaminyl-(1->4)-N-acetyl-alpha-D-glucosaminyl-diphospho-ditrans,octacis-undecaprenol + UDP (R06129, EC 2.4.1.187). Catalysed by N-acetylglucosaminyldiphosphoundecaprenol N-acetyl-beta-D-mannosaminyltransferase: STVA_04210.
